Selenocysteinyl-tRNA(Sec) biosynthesis in Jeotgalibacillus proteolyticus

Class: Aminoacyl-tRNA biosynthesis. Proteins placed by automatic annotation (unreviewed entries).

Sub-pathway: L-seryl-tRNA(Sec) from L-serine and tRNA(Sec)
Step 1 of 1: serine--tRNA ligase (EC 6.1.1.11). Genes: serS (C4B60_21145, A0A2S5G608)
  tRNA(Sec) + L-serine + ATP = L-seryl-tRNA(Sec) + AMP + diphosphate + H(+) [RHEA:42580]
  tRNA(Ser) + L-serine + ATP = L-seryl-tRNA(Ser) + AMP + diphosphate + H(+) [RHEA:12292]
